Organism: Mus musculus (translated from human by orthology)

Regulation collected from pathway and interaction resources:
Hras (GTPase HRas) activates [this gene product] [HINT, HPRD, InnateDB, KEGG, NetPath, SPIKE; PMID 11022048, 16483931, 11179219]
Rap1a (Ras-related protein Rap-1A) activates [this gene product] [InnateDB, KEGG, NetPath, SIGNOR; PMID 11022048, 12444546, 21478675]
Cxcl1 (Growth-regulated alpha protein) activates [this gene product] [SIGNOR; PMID 17251915]
Cxcl2 (C-X-C motif chemokine 2) activates [this gene product] [SIGNOR; PMID 17251915]
Gnaq (Guanine nucleotide-binding protein G(q) subunit alpha) activates [this gene product] [SIGNOR; PMID 17251915]
Gng12 (Guanine nucleotide-binding protein G(I)/G(S)/G(O) subunit gamma-12) activates [this gene product] [SIGNOR; PMID 17251915]
Kit (Mast/stem cell growth factor receptor Kit) acts on [this gene product] [CancerCellMap, Cui2007, HPRD, InnateDB, PhosphoPoint, Wang; PMID 12878163]
Nras activates [this gene product] [HPRD, KEGG, SPIKE; PMID 16169070]
Signalling regulators without a cited paper, each activates [this gene product]: Rap2b [Wang]; Rhoa [KEGG, Wang]; Rras, Rras2, Terf2ip [KEGG]
Ar (Androgen receptor) regulates transcription of [this gene product] [HTRIdb; PMID 20610535]
Foxp3 (Forkhead box protein P3) regulates transcription of [this gene product] [HTRIdb; PMID 20554955]
Transcription factors without a cited paper, each represses transcription of [this gene product]: Nr2e1 [TFe, DoRothEA confidence A]
Binding partners, no direction known: Itpr1 [KEGG, Wang]; Prkca [KEGG, Wang]; Siah2 [NetPath, SPIKE; PMID 17998205]

Target: Plce1
Identifier: S4R168